AGORA2 Oceanobacillus picturae strain S1: Peptide metabolism
Organism: Oceanobacillus picturae strain S1
18 reactions and 3 genes.
Reactions are grouped by the subsystem they have in other AGORA2 strains.

1. Hydrolysis of L-alanyl-L-aspartate (ALAASP1c), EC 3.4.11.23
   L-alanyl-L-aspartate + H2O <=> L-alanine + L-aspartate  (cytoplasm)
   Genes: g.242144.CDS.1137 or g.242144.CDS.1437 or g.242144.CDS.643

2. Hydrolysis of L-alanyl-L-glutamine (ALAGLN1c), EC 3.4.11.23
   L-alanyl-L-glutamine + H2O <=> L-alanine + L-glutamine  (cytoplasm)
   Genes: g.242144.CDS.1137 or g.242144.CDS.1437 or g.242144.CDS.643

3. Hydrolysis of L-alanyl-L-glutamate (ALAGLU1c), EC 3.4.11.23
   L-alanyl-L-glutamate + H2O <=> L-alanine + L-glutamate  (cytoplasm)
   Genes: g.242144.CDS.1137 or g.242144.CDS.1437 or g.242144.CDS.643

4. Hydrolysis of L-alanylglycine (ALAGLY1c), EC 3.4.11.23
   L-alanylglycine + H2O <=> L-alanine + Glycine  (cytoplasm)
   Genes: g.242144.CDS.1137 or g.242144.CDS.1437 or g.242144.CDS.643

5. Hydrolysis of L-alanyl-L-histidine (ALAHIS1c), EC 3.4.11.23
   L-alanyl-L-histidine + H2O <=> L-alanine + L-histidine  (cytoplasm)
   Genes: g.242144.CDS.1137 or g.242144.CDS.1437 or g.242144.CDS.643

6. Hydrolysis of L-alanyl-L-leucine (ALALEU1c), EC 3.4.11.23
   L-alanyl-L-leucine + H2O <=> L-alanine + L-leucine  (cytoplasm)
   Genes: g.242144.CDS.1137 or g.242144.CDS.1437 or g.242144.CDS.643

7. Hydrolysis of L-alanyl-L-threonine (ALATHR1c), EC 3.4.11.23
   L-alanyl-L-threonine + H2O <=> L-alanine + L-threonine  (cytoplasm)
   Genes: g.242144.CDS.1437 or g.242144.CDS.1137 or g.242144.CDS.643

8. Hydrolysis of L-methionyl-L-alanine (METALA1c), EC 3.4.11.23
   H2O + L-methionyl-L-alanine <=> L-alanine + L-methionine  (cytoplasm)
   Genes: g.242144.CDS.1437 or g.242144.CDS.1137 or g.242144.CDS.643

9. Hydrolysis of Glycyl-L-methionine (GLYMET1c), EC 3.4.11.23
   Glycyl-L-methionine + H2O <=> Glycine + L-methionine  (cytoplasm)
   Genes: g.242144.CDS.1437 or g.242144.CDS.1137 or g.242144.CDS.643

10. Hydrolysis of Glycyl-L-asparagine (GLYASN1c), EC 3.4.11.23
   Glycyl-L-asparagine + H2O <=> L-asparagine + Glycine  (cytoplasm)
   Genes: g.242144.CDS.1437 or g.242144.CDS.1137 or g.242144.CDS.643

11. Hydrolysis of Glycyl-L-aspartate (GLYASP1c), EC 3.4.11.23
   Glycyl-L-aspartate + H2O <=> L-aspartate + Glycine  (cytoplasm)
   Genes: g.242144.CDS.1437 or g.242144.CDS.1137 or g.242144.CDS.643

12. Hydrolysis of Glycyl-L-glutamine (GLYGLN1c), EC 3.4.11.23
   Glycyl-L-glutamine + H2O <=> L-glutamine + Glycine  (cytoplasm)
   Genes: g.242144.CDS.1137 or g.242144.CDS.1437 or g.242144.CDS.643

13. Hydrolysis of Glycyl-L-glutamate (GLYGLU1c), EC 3.4.11.23
   Glycyl-L-glutamate + H2O <=> L-glutamate + Glycine  (cytoplasm)
   Genes: g.242144.CDS.1137 or g.242144.CDS.1437 or g.242144.CDS.643

14. Hydrolysis of Glycylleucine (GLYLEUHYDROc), EC 3.4.11.2
   Glycylleucine + H2O <=> Glycine + L-leucine  (cytoplasm)
   Genes: g.242144.CDS.1137 or g.242144.CDS.1437 or g.242144.CDS.643

15. Hydrolysis of Glycylphenylalanine (GLYPHEHYc), EC 3.4.11.2
   Glycylphenylalanine + H2O <=> Glycine + L-phenylalanine  (cytoplasm)
   Genes: g.242144.CDS.1137 or g.242144.CDS.1437 or g.242144.CDS.643

16. Hydrolysis of Prolylglycine (GLYPROPRO1c), EC 3.4.13.18
   Glycylproline + H2O <=> Glycine + L-proline  (cytoplasm)
   Genes: g.242144.CDS.1437 or g.242144.CDS.1137 or g.242144.CDS.643

17. Hydrolysis of Glycyl-L-tyrosine (GLYTYR1c), EC 3.4.11.23
   Glycyl-L-tyrosine + H2O <=> Glycine + L-tyrosine  (cytoplasm)
   Genes: g.242144.CDS.1437 or g.242144.CDS.1137 or g.242144.CDS.643

18. Gly-Cys aminopeptidase (AMPTASEGC)
   Gly-Cys + H2O => L-cysteine + Glycine  (cytoplasm)
   Genes: g.242144.CDS.1437 or g.242144.CDS.1137 or g.242144.CDS.643

Genes: g.242144.CDS.1137, g.242144.CDS.1437, g.242144.CDS.643